Pantothenate biosynthesis III

Organism: Salvia hispanica
Source: Plant Reactome R-SHI-1119568; GO: pantothenate biosynthetic process (GO:0015940)

Inferred computationally, by protein orthology, from the curated rice pathway; names of forms and residue numbers follow that pathway's proteins.

Part of: Cofactor biosyntheses

Steps:

(1) pantoyl lactone+beta-alanine->pantothenate
Inputs: pantoyl lactone + b-Ala
Outputs: PanK
Takes place in: cytosol
Catalysed by: g22026, pantoate-beta-alanine ligase activity (EC 6.3.2.1)
Where:
  pantoyl lactone = (R)-pantolactone
  b-Ala = beta-alanine zwitterion
  PanK = (R)-pantothenate
Leads on, in another pathway, to: Pantothenate kinase (in Pantothenate and coenzyme A biosynthesis III)

Genes (1): g22026